MapMan bin: Secondary metabolism > terpenoids > carotenoid biosynthesis > carotenes > lycopene beta cyclase (LCY-b)
Species: Olea europaea
Database: MapMan bin assignment (PLAZA 5.0)
Identifier: 9.1.6.1.6
Parent bin: Secondary metabolism > terpenoids > carotenoid biosynthesis > carotenes

Genes assigned to this bin (2):
- Oeu002361.1
- Oeu008200.1
